Protein modification > phosphorylation > CMGC protein kinase superfamily > CK-II protein kinase heterodimer > catalytic subunit alpha
Capsicum annuum, MapMan bin assignment (PLAZA 5.0)

Identifier: 18.4.3.9.1
Parent bin: Protein modification > phosphorylation > CMGC protein kinase superfamily > CK-II protein kinase heterodimer

Genes assigned to this bin (3):
- CAN.G1075.16
- CAN.G775.16
- CAN.G852.2
